KDO(2)-lipid A biosynthesis in Solemya pervernicosa gill symbiont

Class: Glycolipid biosynthesis. Proteins placed by automatic annotation (unreviewed entries).

Sub-pathway: KDO(2)-lipid A from CMP-3-deoxy-D-manno-octulosonate and lipid IV(A)
Step 3 of 4: Kdo2-lipid IVA acyltransferase (EC 2.3.1.241). Genes: lpxL (BOW53_15530, A0A1T2L0A5)
  an alpha-Kdo-(2->4)-alpha-Kdo-(2->6)-lipid IVA + a fatty acyl-[ACP] = an alpha-Kdo-(2->4)-alpha-Kdo-(2->6)-(acyl)-lipid IVA + holo-[ACP] [RHEA:69396]

Not placed at a step:
Other members. Genes: acpP (BOW53_13275, A0A1T2L1M1)
